Organism: Brassica oleracea
Source: MapMan bin assignment (PLAZA 5.0)

Genes assigned to this bin (11):
BolC4t27281H, BolC5t32898H, BolC1t04194H, BolC5t32899H, BolC5t32902H, BolC1t02716H, BolC1t04200H, BolC3t17481H, BolC3t17486H, BolC3t17482H, BolC7t45227H

MapMan bin: Phytohormone action > abscisic acid > conjugation and degradation > abscisic acid UDP-glycosyltransferase
Identifier: 11.1.3.1
Parent bin: Phytohormone action > abscisic acid > conjugation and degradation
